MapMan bin: External stimuli response > temperature > sensing and signalling > temperature sensor protein (PHY-B)
Species: Oryza brachyantha
Database: MapMan bin assignment (PLAZA 5.0)
Identifier: 26.4.1.2
Parent bin: External stimuli response > temperature > sensing and signalling

Genes assigned to this bin (1):
- OB03G24740
